Pathway: Arginine and proline metabolism - Burkholderia arboris
KEGG pathway bari00330
Organism: Burkholderia arboris (Prokaryotes > Bacteria > Betaproteobacteria > Burkholderia)
The steps and any description are KEGG's general ones. This genome's genes are matched to them by orthology.
Class: Metabolism > Amino acid metabolism

## Arginine succinyltransferase pathway, arginine => glutamate (module M00879, complete in this genome)
1) L-Arginine => N2-Succinyl-L-arginine. Succinyl-CoA + L-Arginine <=> CoA + N2-Succinyl-L-arginine (R00832, EC 2.3.1.109). Catalysed by arginine N-succinyltransferase: aruF (NLX30_06035), astA (NLX30_06040).
2) N2-Succinyl-L-arginine => N2-Succinyl-L-ornithine. N2-Succinyl-L-arginine + 2 H2O <=> N2-Succinyl-L-ornithine + CO2 + 2 Ammonia (R04189, EC 3.5.3.23). Catalysed by succinylarginine dihydrolase: astB (NLX30_06050).
3) N2-Succinyl-L-ornithine => N-Succinyl-L-glutamate 5-semialdehyde. N2-Succinyl-L-ornithine + 2-Oxoglutarate <=> N-Succinyl-L-glutamate 5-semialdehyde + L-Glutamate (R04217, EC 2.6.1.81). Catalysed by succinylornithine aminotransferase: NLX30_06030.
4) N-Succinyl-L-glutamate 5-semialdehyde => N-Succinyl-L-glutamate. N-Succinyl-L-glutamate 5-semialdehyde + NAD+ + H2O <=> N-Succinyl-L-glutamate + NADH + H+ (R05049, EC 1.2.1.71). Catalysed by succinylglutamic semialdehyde dehydrogenase: astD (NLX30_06045).
5) N-Succinyl-L-glutamate => L-Glutamate. N-Succinyl-L-glutamate + H2O <=> L-Glutamate + Succinate (R00411, EC 3.5.1.96). Catalysed by succinylglutamate desuccinylase: astE (NLX30_06055).

## Polyamine biosynthesis, arginine => agmatine => putrescine => spermidine (module M00133, complete in this genome)
1) L-Arginine => Agmatine. L-Arginine <=> Agmatine + CO2 (R00566, EC 4.1.1.19). Catalysed by arginine decarboxylase: NLX30_14320, NLX30_33215.
2) Agmatine => Putrescine. Agmatine + H2O <=> Putrescine + Urea (R01157, EC 3.5.3.11). Catalysed by agmatinase: speB (NLX30_06415), speB (NLX30_28340), NLX30_35405.
3) New starting compound: S-Adenosyl-L-methionine => S-Adenosylmethioninamine. S-Adenosyl-L-methionine + H+ <=> S-Adenosylmethioninamine + CO2 (R00178, EC 4.1.1.50). Catalysed by S-adenosylmethionine decarboxylase: speD (NLX30_26885).
4) S-Adenosylmethioninamine + Putrescine => Spermidine. S-Adenosylmethioninamine + Putrescine <=> 5'-Methylthioadenosine + Spermidine (R01920, EC 2.5.1.16). Catalysed by spermidine synthase: speE (NLX30_03035), NLX30_26860, NLX30_37995.

## Proline biosynthesis, glutamate => proline (module M00015, complete in this genome)
1) L-Glutamate => L-Glutamyl 5-phosphate. ATP + L-Glutamate <=> ADP + L-Glutamyl 5-phosphate (R00239, EC 2.7.2.11). Catalysed by glutamate 5-kinase: proB (NLX30_02780).
2) L-Glutamyl 5-phosphate => L-Glutamate 5-semialdehyde. L-Glutamate 5-semialdehyde + Orthophosphate + NADP+ <=> L-Glutamyl 5-phosphate + NADPH + H+ (R03313, EC 1.2.1.41). Catalysed by glutamate-5-semialdehyde dehydrogenase: NLX30_03145.
3) L-Glutamate 5-semialdehyde <=> (S)-1-Pyrroline-5-carboxylate. L-Glutamate 5-semialdehyde <=> (S)-1-Pyrroline-5-carboxylate + H2O (R03314). Non-enzymatic.
4) (S)-1-Pyrroline-5-carboxylate <=> L-Proline. L-Proline + NADP+ <=> (S)-1-Pyrroline-5-carboxylate + NADPH + H+ (R01251, EC 1.5.1.2). Catalysed by pyrroline-5-carboxylate reductase: proC (NLX30_03525).

## Proline degradation, proline => glutamate (module M00970, complete in this genome)
1) L-Proline => (S)-1-Pyrroline-5-carboxylate. L-Proline + Quinone <=> (S)-1-Pyrroline-5-carboxylate + Hydroquinone (R01253, EC 1.5.5.2). Catalysed by RHH-type transcriptional regulator, proline utilization regulon repressor / proline dehydrogenase / delta 1-pyrroline-5-carboxylate dehydrogenase: putA (NLX30_00560).
2) (S)-1-Pyrroline-5-carboxylate <=> L-Glutamate 5-semialdehyde. L-Glutamate 5-semialdehyde <=> (S)-1-Pyrroline-5-carboxylate + H2O (R03314). Non-enzymatic.
3) L-Glutamate 5-semialdehyde => L-Glutamate. L-Glutamate 5-semialdehyde + NADP+ + H2O <=> L-Glutamate + NADPH + H+ (R13148, EC 1.2.1.88). Catalysed by RHH-type transcriptional regulator, proline utilization regulon repressor / proline dehydrogenase / delta 1-pyrroline-5-carboxylate dehydrogenase: putA.

## GABA biosynthesis, prokaryotes, putrescine => GABA (module M00136, partly present)
1) Putrescine => gamma-L-Glutamylputrescine. Reaction R07414. No gene is listed for this step.
2) gamma-L-Glutamylputrescine => gamma-Glutamyl-gamma-aminobutyraldehyde. gamma-L-Glutamylputrescine + H2O + Oxygen <=> gamma-Glutamyl-gamma-aminobutyraldehyde + Ammonia + Hydrogen peroxide (R07415, EC 1.4.3.-). Catalysed by gamma-glutamylputrescine oxidase: NLX30_03185, NLX30_17240, NLX30_22095, NLX30_24785, NLX30_26810, NLX30_34915.
3) gamma-Glutamyl-gamma-aminobutyraldehyde => 4-(L-gamma-Glutamylamino)butanoate. gamma-Glutamyl-gamma-aminobutyraldehyde + NAD+ + H2O <=> 4-(L-gamma-Glutamylamino)butanoate + NADH + H+ (R07417, EC 1.2.1.99). Catalysed by 4-(gamma-glutamylamino)butanal dehydrogenase: NLX30_17180, NLX30_29880, NLX30_34355, NLX30_34930. Alternatively: gamma-Glutamyl-gamma-aminobutyraldehyde + NADP+ + H2O <=> 4-(L-gamma-Glutamylamino)butanoate + NADPH + H+ (R07418, EC 1.2.1.99). Catalysed by 4-(gamma-glutamylamino)butanal dehydrogenase: NLX30_17180, NLX30_29880, NLX30_34355, NLX30_34930.
4) 4-(L-gamma-Glutamylamino)butanoate => 4-Aminobutanoate. Reaction R07419. No gene is listed for this step.

## GABA biosynthesis, eukaryotes, putrescine => GABA (module M00135, partly present)
1) Putrescine => N-Acetylputrescine. Reaction R01156. No gene is listed for this step.
2) N-Acetylputrescine => N4-Acetylaminobutanal. N-Acetylputrescine + H2O + Oxygen <=> N4-Acetylaminobutanal + Ammonia + Hydrogen peroxide (R04025, EC 1.4.3.4). Catalysed by monoamine oxidase: NLX30_22120, NLX30_22175.
3) N4-Acetylaminobutanal => 4-Acetamidobutanoate. N4-Acetylaminobutanal + NAD+ + H2O <=> 4-Acetamidobutanoate + NADH + H+ (R05050, EC 1.2.1.3). Catalysed by aldehyde dehydrogenase (NAD+): NLX30_10330, NLX30_14250, NLX30_35435, NLX30_37175, NLX30_37305, NLX30_37470.
4) 4-Acetamidobutanoate => 4-Aminobutanoate. Reaction R01987. No gene is listed for this step.

## Further reactions
  (S)-1-Pyrroline-5-carboxylate <=> L-Proline. L-Proline + NAD+ <=> (S)-1-Pyrroline-5-carboxylate + NADH + H+ (R01248, EC 1.5.1.2). Catalysed by pyrroline-5-carboxylate reductase: proC.
  L-Ornithine => Putrescine. L-Ornithine <=> Putrescine + CO2 (R00670, EC 4.1.1.17). Catalysed by ornithine decarboxylase: NLX30_33220.
  4-Guanidinobutanamide => 4-Guanidinobutanoate. 4-Guanidinobutanamide + H2O <=> 4-Guanidinobutanoate + Ammonia (R03180, EC 3.5.1.4). Catalysed by amidase: NLX30_01120, NLX30_15480, NLX30_19570, NLX30_20210, NLX30_28260, NLX30_32050, NLX30_34925, NLX30_37605.
  4-Guanidinobutanoate <=> 4-Aminobutanoate. 4-Guanidinobutanoate + H2O <=> 4-Aminobutanoate + Urea (R01990, EC 3.5.3.7). Catalysed by guanidinobutyrase: speB (NLX30_20890), speB (NLX30_24725).
  Octopine => L-Arginine. Octopine + H2O + Acceptor <=> L-Arginine + Pyruvate + Reduced acceptor (R12707). Catalysed by octopine oxidase subunit A: NLX30_35590; octopine oxidase subunit B: NLX30_35600.
  Agmatine => N-Carbamoylputrescine. Agmatine + H2O <=> N-Carbamoylputrescine + Ammonia (R01416, EC 3.5.3.12). Catalysed by agmatine deiminase: NLX30_09355, NLX30_09370, NLX30_09375.
  N-Carbamoylputrescine => Putrescine. N-Carbamoylputrescine + H2O <=> Putrescine + CO2 + Ammonia (R01152, EC 3.5.1.53). Catalysed by N-carbamoylputrescine amidase: aguB (NLX30_09360).
  4-Aminobutyraldehyde => 4-Aminobutanoate. 4-Aminobutyraldehyde + NADP+ + H2O <=> 4-Aminobutanoate + NADPH + H+ (R01986, EC 1.2.1.3). Catalysed by aldehyde dehydrogenase (NAD+): NLX30_10330, NLX30_14250, NLX30_35435, NLX30_37175, NLX30_37305, NLX30_37470.
  4-Aminobutyraldehyde => 4-Aminobutanoate. 4-Aminobutyraldehyde + NAD+ + H2O <=> 4-Aminobutanoate + NADH + H+ (R02549, EC 1.2.1.3). Catalysed by aldehyde dehydrogenase (NAD+): NLX30_10330, NLX30_14250, NLX30_35435, NLX30_37175, NLX30_37305, NLX30_37470.
  Putrescine => 4-Aminobutyraldehyde. Putrescine + Pyruvate <=> 4-Aminobutyraldehyde + L-Alanine (R08714, EC 2.6.1.113). Catalysed by putrescine---pyruvate transaminase: NLX30_12635, NLX30_17205, NLX30_34350.
  Creatinine <=> Creatine. Creatinine + H2O <=> Creatine (R01884, EC 3.5.2.10). Catalysed by creatinine amidohydrolase: NLX30_28730.
  Creatinine => N-Methylhydantoin. Creatinine + H2O <=> N-Methylhydantoin + Ammonia (R02922, EC 3.5.4.21). Catalysed by cytosine/creatinine deaminase: codA (NLX30_31290).
  N-Methylhydantoin <=> N-Carbamoylsarcosine. ATP + N-Methylhydantoin + 2 H2O <=> ADP + Orthophosphate + N-Carbamoylsarcosine (R03187, EC 3.5.2.14). Catalysed by N-methylhydantoinase A: NLX30_36900, NLX30_37445; N-methylhydantoinase B: NLX30_37450.
  L-Glutamate 5-semialdehyde => L-Glutamate. L-Glutamate 5-semialdehyde + NAD+ + H2O <=> L-Glutamate + NADH + H+ (R00245, EC 1.2.1.88). Catalysed by RHH-type transcriptional regulator, proline utilization regulon repressor / proline dehydrogenase / delta 1-pyrroline-5-carboxylate dehydrogenase: putA.
  (S)-1-Pyrroline-5-carboxylate => L-Glutamate. (S)-1-Pyrroline-5-carboxylate + NAD+ + 2 H2O <=> L-Glutamate + NADH + H+ (R00707, EC 1.2.1.88). Catalysed by RHH-type transcriptional regulator, proline utilization regulon repressor / proline dehydrogenase / delta 1-pyrroline-5-carboxylate dehydrogenase: putA.
  L-1-Pyrroline-3-hydroxy-5-carboxylate => Hydroxyproline. Hydroxyproline + NAD+ <=> L-1-Pyrroline-3-hydroxy-5-carboxylate + NADH + H+ (R03291, EC 1.5.1.2). Catalysed by pyrroline-5-carboxylate reductase: proC.
  L-1-Pyrroline-3-hydroxy-5-carboxylate => Hydroxyproline. Hydroxyproline + NADP+ <=> L-1-Pyrroline-3-hydroxy-5-carboxylate + NADPH + H+ (R03293, EC 1.5.1.2). Catalysed by pyrroline-5-carboxylate reductase: proC.
  L-4-Hydroxyglutamate semialdehyde => L-erythro-4-Hydroxyglutamate. L-erythro-4-Hydroxyglutamate + NADH + H+ <=> L-4-Hydroxyglutamate semialdehyde + NAD+ + H2O (R05051, EC 1.2.1.88). Catalysed by RHH-type transcriptional regulator, proline utilization regulon repressor / proline dehydrogenase / delta 1-pyrroline-5-carboxylate dehydrogenase: putA.
  L-erythro-4-Hydroxyglutamate => (4R)-4-Hydroxy-2-oxoglutarate. D-Aspartate + (4R)-4-Hydroxy-2-oxoglutarate <=> Oxaloacetate + L-erythro-4-Hydroxyglutamate (R05053, EC 2.6.1.21). Catalysed by D-alanine transaminase: NLX30_16675.
  L-1-Pyrroline-3-hydroxy-5-carboxylate => L-erythro-4-Hydroxyglutamate. L-1-Pyrroline-3-hydroxy-5-carboxylate + NAD+ + 2 H2O <=> L-erythro-4-Hydroxyglutamate + NADH + H+ (R04444, EC 1.2.1.88). Catalysed by RHH-type transcriptional regulator, proline utilization regulon repressor / proline dehydrogenase / delta 1-pyrroline-5-carboxylate dehydrogenase: putA.
  L-1-Pyrroline-3-hydroxy-5-carboxylate => L-erythro-4-Hydroxyglutamate. L-1-Pyrroline-3-hydroxy-5-carboxylate + NADP+ + 2 H2O <=> L-erythro-4-Hydroxyglutamate + NADPH + H+ (R04445, EC 1.2.1.88). Catalysed by RHH-type transcriptional regulator, proline utilization regulon repressor / proline dehydrogenase / delta 1-pyrroline-5-carboxylate dehydrogenase: putA.
  L-Proline <=> D-Proline (R01255, EC 5.1.1.4). Catalysed by proline racemase: NLX30_31115.
  1-Pyrroline-2-carboxylate => L-Proline. L-Proline + NAD+ <=> 1-Pyrroline-2-carboxylate + NADH + H+ (R01246, EC 1.5.1.1). Catalysed by 1-piperideine-2-carboxylate/1-pyrroline-2-carboxylate reductase [NAD(P)H]: NLX30_31130.
  1-Pyrroline-2-carboxylate => L-Proline. L-Proline + NADP+ <=> 1-Pyrroline-2-carboxylate + NADPH + H+ (R01249, EC 1.5.1.1). Catalysed by 1-piperideine-2-carboxylate/1-pyrroline-2-carboxylate reductase [NAD(P)H]: NLX30_31130.
  L-Ornithine <=> L-Proline. L-Ornithine <=> L-Proline + Ammonia (R00671, EC 4.3.1.12). Catalysed by ornithine cyclodeaminase: NLX30_19755.
  Peptide => L-Proline. Peptide + H2O <=> L-Proline + Peptide (R00135, EC 3.4.11.5). Catalysed by proline iminopeptidase: pip (NLX30_32455).

## Modules complete in this genome
  Polyamine biosynthesis, arginine => agmatine => putrescine => spermidine (M00133)
  Proline biosynthesis, glutamate => proline (M00015)
  Arginine succinyltransferase pathway, arginine => glutamate (M00879)
  Proline degradation, proline => glutamate (M00970)
